Polyketide sugar unit biosynthesis - Metallosphaera cuprina
KEGG pathway mcn00523
Organism: Metallosphaera cuprina (Prokaryotes > Archaea > Thermoproteota > Metallosphaera)
Genes are placed on KEGG's reference pathway by orthology. The organism may not use every step.
Class: Metabolism > Metabolism of terpenoids and polyketides

dTDP-L-Rha biosynthesis, Glc-1P => dTDP-L-Rha (module M00793, complete in this genome)
(1) D-Glucose 1-phosphate => dTDP-glucose. dTTP + D-Glucose 1-phosphate <=> Diphosphate + dTDP-glucose (R02328, EC 2.7.7.24). Catalysed by glucose-1-phosphate thymidylyltransferase: Mcup_0626, Mcup_0924; UDP-N-acetylglucosamine diphosphorylase / glucose-1-phosphate thymidylyltransferase / UDP-N-acetylgalactosamine diphosphorylase / glucosamine-1-phosphate N-acetyltransferase / galactosamine-1-phosphate N-acetyltransferase: Mcup_1988.
(2) dTDP-glucose => dTDP-4-oxo-6-deoxy-D-glucose. dTDP-glucose <=> dTDP-4-oxo-6-deoxy-D-glucose + H2O (R06513, EC 4.2.1.46). Catalysed by dTDP-glucose 4,6-dehydratase: Mcup_0925.
(3) dTDP-4-oxo-6-deoxy-D-glucose <=> dTDP-4-dehydro-beta-L-rhamnose (R06514, EC 5.1.3.13). Catalysed by dTDP-4-dehydrorhamnose 3,5-epimerase: Mcup_0922.
(4) dTDP-4-dehydro-beta-L-rhamnose => dTDP-L-rhamnose. dTDP-L-rhamnose + NADP+ <=> dTDP-4-dehydro-beta-L-rhamnose + NADPH + H+ (R02777, EC 1.1.1.133). Catalysed by dTDP-4-dehydrorhamnose reductase: Mcup_0923, Mcup_1364.

Modules complete in this genome
- dTDP-L-Rha biosynthesis, Glc-1P => dTDP-L-Rha (M00793)
